Pyrimidine degradation in Clostridium cellulosi

Genome GCA_000953215.1 (Clostridia); 5 of 7 orthologous groups present.

- PncA, Ureidoacrylate amidohydrolase (COG1335; EC 3.5.1.110): CCDG5_0762 (CDZ23891.1, 188 aa)
  (1) (Z)-3-ureidoacrylate + H2O + H(+) = (Z)-3-aminoacrylate + NH4(+) + CO2. (2) (Z)-2-methylureidoacrylate + H2O + H(+) = (Z)-2-methylaminoacrylate + NH4(+) + CO2
- NfnB, Malonic semialdehyde reductase (COG0778; EC 1.1.1.298): CCDG5_1457 (CDZ24567.1, 168 aa)
  3-hydroxypropanoate + NADP(+) = 3-oxopropanoate + NADPH + H(+)
- YdfG, 3-hydroxy acid dehydrogenase (COG4221; 1.1.1.298;EC 1.1.1.381): CCDG5_0916 (CDZ24035.1, 3289 aa)
  3-hydroxypropanoate + NADP(+) = 3-oxopropanoate + NADPH + H(+); L-allo-threonine + NADP(+) = aminoacetone + CO2 + NADPH
- RutF, NADH-flavin reductase (COG1853; EC 1.5.1.42): CCDG5_0797 (CDZ23926.1, 187 aa), CCDG5_1717 (CDZ24825.1, 168 aa)
  FMNH2 + NAD(+) = FMN + NADH + 2 H(+)
- UraA, Xanthine/uracil permease (COG2233): CCDG5_1477 (CDZ24587.1, 424 aa)
Not found in this genome: SsuD (COG2141), RidA (COG0251)
